Alpha-ribazole biosynthesis in Saccharopolyspora phatthalungensis

Class: Nucleoside biosynthesis. Proteins placed by automatic annotation (unreviewed entries).

Sub-pathway: alpha-ribazole from 5,6-dimethylbenzimidazole
Step 1 of 2: nicotinate-nucleotide--dimethylbenzimidazole phosphoribosyltransferase (EC 2.4.2.21). Genes: cobT (BJ970_003731, A0A840Q8D8)
  5,6-dimethylbenzimidazole + nicotinate beta-D-ribonucleotide = alpha-ribazole 5'-phosphate + nicotinate + H(+) [RHEA:11196]
